Organism: Pseudomonas aeruginosa UCBPP-PA14. Proteins placed by automatic annotation (unreviewed entries).

Sub-pathway: N(2)-acetyl-L-ornithine from L-glutamate
Step 1 of 4: amino-acid N-acetyltransferase (EC 2.3.1.1); glutamate N-acetyltransferase (EC 2.3.1.35). Genes: argJ (PA14_57210, A0A0H2ZFL0)
  L-glutamate + acetyl-CoA = N-acetyl-L-glutamate + CoA + H(+) [RHEA:24292]
  N(2)-acetyl-L-ornithine + L-glutamate = N-acetyl-L-glutamate + L-ornithine [RHEA:15349]
Step 4 of 4: acetylornithine transaminase (EC 2.6.1.11). Genes: aruC (PA14_52720, A0A0H2Z7L6)
  N(2)-acetyl-L-ornithine + 2-oxoglutarate = N-acetyl-L-glutamate 5-semialdehyde + L-glutamate [RHEA:18049]

Sub-pathway: carbamoyl phosphate from bicarbonate
Step 1 of 1: carbamoyl-phosphate synthase (glutamine-hydrolyzing) (EC 6.3.5.5). Genes: carA (PA14_62930, A0A0H2ZHP2)
  hydrogencarbonate + L-glutamine + 2 ATP + H2O = carbamoyl phosphate + L-glutamate + 2 ADP + phosphate + 2 H(+) [RHEA:18633]
  L-glutamine + H2O = L-glutamate + NH4(+) [RHEA:15889]
Step 1 of 1: carbamoyl-phosphate synthase (glutamine-hydrolyzing) (EC 6.3.5.5); carbamoyl-phosphate synthase (ammonia) (EC 6.3.4.16). Genes: carB (PA14_62910, A0A0H2ZHT6)
  hydrogencarbonate + L-glutamine + 2 ATP + H2O = carbamoyl phosphate + L-glutamate + 2 ADP + phosphate + 2 H(+) [RHEA:18633]
  hydrogencarbonate + NH4(+) + 2 ATP = carbamoyl phosphate + 2 ADP + phosphate + 2 H(+) [RHEA:18029]

Pathway: L-arginine biosynthesis (amino-acid biosynthesis) in Pseudomonas aeruginosa UCBPP-PA14.
